Chorismate biosynthesis in Saccharobesus litoralis

Class: Metabolic intermediate biosynthesis. Proteins placed by automatic annotation (unreviewed entries).

Sub-pathway: chorismate from D-erythrose 4-phosphate and phosphoenolpyruvate
Step 1 of 7: 3-deoxy-7-phosphoheptulonate synthase (EC 2.5.1.54). Genes: C2869_00345 (A0A2S0VLA1)
  D-erythrose 4-phosphate + phosphoenolpyruvate + H2O = 7-phospho-2-dehydro-3-deoxy-D-arabino-heptonate + phosphate [RHEA:14717]
Step 2 of 7: 3-dehydroquinate synthase (EC 4.2.3.4). Genes: aroB (C2869_08655, A0A2S0VXQ1)
  7-phospho-2-dehydro-3-deoxy-D-arabino-heptonate = 3-dehydroquinate + phosphate [RHEA:21968]
Step 3 of 7: 3-dehydroquinate dehydratase (EC 4.2.1.10). Genes: aroQ (C2869_04440, A0A2S0VNI0)
  3-dehydroquinate = 3-dehydroshikimate + H2O [RHEA:21096]
Step 4 of 7: shikimate dehydrogenase (NADP(+)) (EC 1.1.1.25). Genes: aroE (C2869_07920, A0A2S0VQ85)
  shikimate + NADP(+) = 3-dehydroshikimate + NADPH + H(+) [RHEA:17737]
Step 5 of 7: shikimate kinase (EC 2.7.1.71). Genes: aroK (C2869_08650, A0A2S0VQK3)
  shikimate + ATP = 3-phosphoshikimate + ADP + H(+) [RHEA:13121]
Step 6 of 7: 3-phosphoshikimate 1-carboxyvinyltransferase (EC 2.5.1.19). Genes: aroA (C2869_18105, A0A2S0VVF9)
  3-phosphoshikimate + phosphoenolpyruvate = 5-O-(1-carboxyvinyl)-3-phosphoshikimate + phosphate [RHEA:21256]
Step 7 of 7: chorismate synthase (EC 4.2.3.5). Genes: aroC (C2869_17895, A0A2S0VVC5)
  5-O-(1-carboxyvinyl)-3-phosphoshikimate = chorismate + phosphate [RHEA:21020]
